Biotin biosynthesis in Thiolapillus brandeum Hiromi 1

Genome GCF_000828615.1 (Gammaproteobacteria); 6 of 8 orthologous groups present.

- UbiE, Ubiquinone/menaquinone biosynthesis C-methylase UbiE/MenG (COG2226): TBH_RS00630 (WP_308417062.1, 242 aa), TBH_RS01400 (WP_041064627.1, 207 aa), TBH_RS01820 (WP_041064817.1, 250 aa), TBH_RS01885 (WP_041064845.1, 220 aa), TBH_RS03440 (WP_308417067.1, 238 aa), TBH_RS04000 (WP_041065703.1, 253 aa), TBH_RS10610 (WP_041068222.1, 282 aa), TBH_RS12030 (WP_041068656.1, 327 aa), TBH_RS15595 (WP_172649450.1, 217 aa)
- BioF, 7-keto-8-aminopelargonate synthetase (COG0156; EC 2.3.1.47): TBH_RS10620 (WP_041068226.1, 382 aa), TBH_RS13200 (WP_041069140.1, 396 aa)
- BioA, Adenosylmethionine-8-amino-7-oxononanoate aminotransferase (COG0161; EC 2.6.1.62): TBH_RS06570 (WP_041066770.1, 425 aa)
- BioD, Dethiobiotin synthetase (COG0132; EC 6.3.3.3): TBH_RS10605 (WP_041068221.1, 226 aa)
- BioB, Biotin synthase (COG0502; EC 2.8.1.6): TBH_RS10625 (WP_041070949.1, 332 aa)
- BirA2, Biotin-protein ligase (COG0340; EC 6.3.4.15): TBH_RS13710 (WP_082030765.1, 346 aa)
Not found in this genome: CypX (COG2124), BioW (COG1424)
